# Polyketide sugar unit biosynthesis - Mycovorax composti
KEGG pathway cbam00523
Organism: Mycovorax composti (Prokaryotes > Bacteria > Bacteroidota > Mycovorax)
The steps and any description are KEGG's general ones. This genome's genes are matched to them by orthology.
Only part of this genome's gene assignments is listed here.
Class: Metabolism > Metabolism of terpenoids and polyketides

dTDP-L-Rha biosynthesis, Glc-1P => dTDP-L-Rha (module M00793, partly present)
1) D-Glucose 1-phosphate => dTDP-glucose. dTTP + D-Glucose 1-phosphate <=> Diphosphate + dTDP-glucose (R02328, EC 2.7.7.24). Catalysed by glucose-1-phosphate thymidylyltransferase: rmlA (PIECOFPK_00782), glmU_2 (PIECOFPK_02423).
2) dTDP-glucose => dTDP-4-oxo-6-deoxy-D-glucose. dTDP-glucose <=> dTDP-4-oxo-6-deoxy-D-glucose + H2O (R06513, EC 4.2.1.46). Catalysed by dTDP-glucose 4,6-dehydratase: rffG (PIECOFPK_00781), PIECOFPK_00784.
3) dTDP-4-oxo-6-deoxy-D-glucose => dTDP-4-dehydro-beta-L-rhamnose. Reaction R06514.
4) dTDP-4-dehydro-beta-L-rhamnose => dTDP-L-rhamnose. dTDP-L-rhamnose + NADP+ <=> dTDP-4-dehydro-beta-L-rhamnose + NADPH + H+ (R02777, EC 1.1.1.133). Catalysed by dTDP-4-dehydrorhamnose reductase: rmlD_1 (PIECOFPK_01183), rmlD_2 (PIECOFPK_01314).
